Oxidative phosphorylation in Allobosea lathyri

Class: Energy metabolism. Proteins placed by automatic annotation (unreviewed entries).

Member: cytochrome-c oxidase (EC 7.1.1.9). Genes: SAMN04488115_101580 (A0A1H5TC53), SAMN04488115_112170 (A0A1H6CV83)
  4 Fe(II)-[cytochrome c] + O2 + 8 H(+)(in) = 4 Fe(III)-[cytochrome c] + 2 H2O + 4 H(+)(out) [RHEA:11436]
Other members. Genes: SAMN04488115_112167 (A0A1H6CVT5)
